One subsystem of EMBL GEMs Paenibacillus glucanolyticus 5162, a genome-scale metabolic model of Paenibacillus glucanolyticus 5162: 3 reactions and 2 genes.
The model file names no subsystems; reactions are grouped by the subsystem or pathway that their identifiers have in BiGG, VMH, KEGG or MetaCyc, so a group may be only a fragment of its pathway.

- 499 H2O + Starch n=1200 repeat units (300 repeat units amylose, 900 repeat units amylopectin, corresponds to potatoe starch) → 100 D-Glucose + 100 Maltose + 300 Maltotriose in the extracellular space. Starch hydrolysis by alpha-1,4-amylase and alpha-1,6 pullulanase, encoded by WP_036642263.1 and WP_036643826.1.
- 199 H2O + Amylose (n=300 repeat units, alpha-1,4-glc) → 100 D-Glucose + 100 Maltose in the extracellular space. Amylose hydrolysis by alpha-1,4-amylase, encoded by WP_036643826.1.
- 399 H2O + Pullulan (n=1200 repeat units, alpha-1,4 and alph-1,6 bounds) → 400 Maltotriose in the extracellular space. Pullulane hydrolysis by alpha-1,6 pullulanase and ?, encoded by WP_036642263.1.

Genes: WP_036642263.1, WP_036643826.1

Subsystem: Starch metabolism